UDP-alpha-D-xylose biosynthesis in Triplophysa tibetana

Class: Nucleotide-sugar biosynthesis. Proteins placed by automatic annotation (unreviewed entries).

Sub-pathway: UDP-alpha-D-xylose from UDP-alpha-D-glucuronate
Step 1 of 1: UDP-glucuronate decarboxylase (EC 4.1.1.35). Genes: E1301_Tti012899 (A0A5A9P5S0)
  UDP-alpha-D-glucuronate + H(+) = UDP-alpha-D-xylose + CO2 [RHEA:23916]
